Haecon_GEMv0.2 (haecon-GEM): Alanine, aspartate and glutamate metabolism
Organism: Haemonchus contortus
23 reactions and 14 genes.

reaction | equation | compartment | EC | gene rule | PMID
L-glutamate:NAD+ oxidoreductase (deaminating) | AKG + 2 H+ + NADH + NH3 ⇌ glutamate + H2O + NAD+ | mitochondria | 1.4.1.3 | V3C99_009365 | 11254391, 3377777
L-glutamate:NADP+ oxidoreductase (deaminating) | AKG + 2 H+ + NADPH + NH3 ⇌ glutamate + H2O + NADP+ | mitochondria | 1.4.1.3 | V3C99_009365 | 11254391, 3377777
L-Aspartate:2-oxoglutarate aminotransferase | AKG + aspartate ⇌ glutamate + OAA | mitochondria | 2.6.1.1 | V3C99_004410 | 3207426, 7499788, 7719646
L-Alanine:2-oxoglutarate aminotransferase | AKG + alanine ⇌ glutamate + pyruvate | mitochondria | 2.6.1.2 | V3C99_005702 | 15663181, 2088925, 454616
4-aminobutanoate:2-oxoglutarate aminotransferase | 4-aminobutyrate + AKG ⇌ glutamate + succinate semialdehyde | mitochondria | 2.6.1.19 | V3C99_008139 | -
succinate-semialdehyde:NAD+ oxidoreductase | H2O + NAD+ + succinate semialdehyde → 2 H+ + NADH + succinate | mitochondria | 1.2.1.24, 1.2.1.16 | V3C99_010943 | 3190233, 656447, 7616245, 7814412
Formation of 4-Hydroxy-Butyrate | H+ + NADH + succinate semialdehyde → NAD+ + 4-Hydroxy-Butyrate | mitochondria | 2.3.1.9 | - | 9553943, 3126356
(S)-1-pyrroline-5-carboxylate:NAD+ oxidoreductase | 1-pyrroline-5-carboxylate + 2 H2O + NAD+ → glutamate + H+ + NADH | mitochondria | 1.5.1.12 | V3C99_012772 | -
L-asparagine amidohydrolase | asparagine + H2O → aspartate + H+ + NH3 | mitochondria | 3.4.19.5 | V3C99_015056 | -
3-sulfino-L-alanine:2-oxoglutarate aminotransferase | 3-sulfinoalanine + AKG + H+ → 3-sulfinylpyruvic acid + glutamate | mitochondria | 2.6.1.1, 2.6.1.7 | V3C99_004410 | -
glutathione:NADP+ oxidoreductase | GSSG + H+ + NADPH → 2 GSH + NADP+ | mitochondria | 1.8.1.7 | V3C99_004385 | 10708558, 10781871, 1154381, 12821209, 237922, 3003504, 31912, 4380255, 6170346, 8981046, 9621574
L-glutamine amidohydrolase | glutamine + H2O → glutamate + H+ + NH3 | mitochondria | 3.5.1.2, 3.5.1.38 | V3C99_013172 | 11015561, 11130979, 17267261, 6704422
glutathione:NADP+ oxidoreductase | GSSG + H+ + NADPH → 2 GSH + NADP+ | cytosol | 1.8.1.7 | V3C99_004385 | 10708558, 10781871, 1154381, 12821209, 237922, 3003504, 31912, 4380255, 6170346, 8981046, 9621574
L-tyrosine:2-oxoglutarate aminotransferase | AKG + tyrosine → 4-hydroxyphenylpyruvate + glutamate | mitochondria | 2.6.1.5, 2.6.1.57, 2.6.1.1 | V3C99_004410 or V3C99_009466 | -
MAR06970 | (S)-2-aminobutanoate + AKG ⇌ 2-oxobutyrate + glutamate | cytosol | 2.6.1.2 | V3C99_005702 | 6820415
L-Aspartate:2-oxoglutarate aminotransferase | AKG + aspartate ⇌ glutamate + OAA | cytosol | 2.6.1.1 | V3C99_016521 | 3207426, 7499788, 7719646
L-Glutamate:ammonia ligase (ADP-forming) | ATP + glutamate + NH3 → ADP + glutamine + Pi | cytosol | 6.3.1.2 | V3C99_010370 | 11080211, 1356223, 14583610, 16213501, 7595668, 8838581, 9053810
L-glutamine amidohydrolase | glutamine + H2O → glutamate + H+ + NH3 | cytosol | 3.5.1.2, 3.5.1.38 | V3C99_013172 | 11015561, 11130979, 17267261, 6704422
L-Alanine:2-oxoglutarate aminotransferase | AKG + alanine ⇌ glutamate + pyruvate | cytosol | 2.6.1.2 | V3C99_005702 | 15663181, 2088925, 454616
L-glutamate 1-carboxy-lyase (4-aminobutanoate-forming) | glutamate + H+ → 4-aminobutyrate + CO2 | cytosol | 4.1.1.15 | V3C99_002357 | -
L-aspartate:L-glutamine amido-ligase (AMP-forming) | aspartate + ATP + glutamine + H2O → AMP + asparagine + glutamate + H+ + PPi | cytosol | 6.3.5.4 | V3C99_014990 | 4216348
L-asparagine amidohydrolase | asparagine + H2O → aspartate + H+ + NH3 | cytosol | 3.5.1.1, 3.5.1.38 | V3C99_015056 | 4311065, 4894450
alanine racemase | D-alanine ⇌ alanine | cytosol | - | - | -

Genes: V3C99_009365, V3C99_012772, V3C99_004410, V3C99_016521, V3C99_015056, V3C99_004385, V3C99_010370, V3C99_013172, V3C99_005702, V3C99_014990, V3C99_002357, V3C99_008139, V3C99_009466, V3C99_010943